# Bacterial invasion of epithelial cells - Debaryomyces hansenii
KEGG pathway dha05100
Organism: Debaryomyces hansenii (Eukaryotes > Fungi > Ascomycetes > Pichiomycetes)
The steps and any description are KEGG's general ones. This genome's genes are matched to them by orthology.
Class: Human Diseases > Infectious disease: bacterial

[Interactions and regulation (reference wiring, genes placed by orthology)]
* DEHA2G14168g [CDC42] activates DEHA2E04664g [WASL].
* DEHA2E04664g [WASL] activates DEHA2B06358g [ACTR2] group (DEHA2B06358g [ACTR2], DEHA2F23474g [ACTR3], DEHA2F13112g [ARPC5], DEHA2E17006g [ARPC4], DEHA2G05412g [ARPC3], DEHA2F13266g [ARPC1A_B], DEHA2C08514g [ARPC2]).

[Genes]
* DEHA2G14168g: DEHA2G14168p [K04393]
* DEHA2F03608g: DEHA2F03608p [K04392]
* DEHA2E04664g: DEHA2E04664p [K23612]
* DEHA2B06358g: DEHA2B06358p [K17260]
* DEHA2F23474g: DEHA2F23474p [K18584]
* DEHA2F13266g: DEHA2F13266p [K05757]
* DEHA2C08514g: DEHA2C08514p [K05758]
* DEHA2G05412g: DEHA2G05412p [K05756]
* DEHA2E17006g: DEHA2E17006p [K05755]
* DEHA2F13112g: DEHA2F13112p [K05754]
* DEHA2F17116g: DEHA2F17116p [K16938]
* DEHA2E04906g: DEHA2E04906p [K04646]
* DEHA2B11550g: DEHA2B11550p [K04513]
